One carbon pool by folate - Ruoffia tabacinasalis
KEGG pathway rtf00670
Organism: Ruoffia tabacinasalis (Prokaryotes > Bacteria > Bacilli > Ruoffia)
Genes are placed on KEGG's reference pathway by orthology. The organism may not use every step.
Only part of this genome's gene assignments is listed here.
Class: Metabolism > Metabolism of cofactors and vitamins

[Reactions]
Tetrahydrofolate <=> 5,10-Methylenetetrahydrofolate. 5,10-Methylenetetrahydrofolate + Glycine + H2O <=> Tetrahydrofolate + L-Serine (R00945, EC 2.1.2.1). Catalysed by glycine hydroxymethyltransferase: glyA (VQP54_02955).
L-Methionine => S-Adenosyl-L-methionine. Orthophosphate + Diphosphate + S-Adenosyl-L-methionine <=> ATP + L-Methionine + H2O (R00177, EC 2.5.1.6). Catalysed by S-adenosylmethionine synthetase: metK (VQP54_00135).
5,10-Methylenetetrahydrofolate => 5-Methyltetrahydrofolate. 5-Methyltetrahydrofolate + NAD+ <=> 5,10-Methylenetetrahydrofolate + NADH + H+ (R07168, EC 1.5.1.54). Catalysed by methylenetetrahydrofolate reductase (NADH): metF (VQP54_10165).
5,10-Methenyltetrahydrofolate => Tetrahydrofolate. 5'-Phosphoribosylglycinamide + 5,10-Methenyltetrahydrofolate + H2O <=> 5'-Phosphoribosyl-N-formylglycinamide + Tetrahydrofolate (R04326, EC 2.1.2.2). Catalysed by phosphoribosylglycinamide formyltransferase 1: purN (VQP54_01240).
10-Formyltetrahydrofolate <=> Tetrahydrofolate. 10-Formyltetrahydrofolate + 5'-Phosphoribosylglycinamide <=> Tetrahydrofolate + 5'-Phosphoribosyl-N-formylglycinamide (R04325, EC 2.1.2.2). Catalysed by phosphoribosylglycinamide formyltransferase 1: purN.
10-Formyltetrahydrofolate <=> Tetrahydrofolate. 10-Formyltetrahydrofolate + 1-(5'-Phosphoribosyl)-5-amino-4-imidazolecarboxamide <=> Tetrahydrofolate + 1-(5'-Phosphoribosyl)-5-formamido-4-imidazolecarboxamide (R04560, EC 2.1.2.3). Catalysed by phosphoribosylaminoimidazolecarboxamide formyltransferase / IMP cyclohydrolase: purH (VQP54_01245).

[Other genes on the map]
gcvPA (VQP54_03175): glycine cleavage system P protein (glycine dehydrogenase) subunit 1 [K00282; EC 1.4.4.2]
lpdA (VQP54_11675): dihydrolipoyl dehydrogenase [K00382; EC 1.8.1.4]
gcvH (VQP54_03180): glycine cleavage system H protein [K02437]
